# Vesicle trafficking > post-Golgi trafficking > clathrin coated vesicle (CCV) machinery > AP-3 cargo adaptor complex > medium subunit mu (AP3M)

Organism: Carpinus fangiana
Source: MapMan bin assignment (PLAZA 5.0)

Genes assigned to this bin (1):
- Cfa006712

Identifier: 22.3.1.4.3
Parent bin: Vesicle trafficking > post-Golgi trafficking > clathrin coated vesicle (CCV) machinery > AP-3 cargo adaptor complex
